Heme O biosynthesis in Fictibacillus macauensis ZFHKF-1

Class: Porphyrin-containing compound metabolism. Proteins placed by automatic annotation (unreviewed entries).

Sub-pathway: heme O from protoheme
Step 1 of 1: heme o synthase (EC 2.5.1.141). Genes: ctaB (A374_07824, I8J1V7), ctaB (A374_00400, I8UKN3)
  heme b + (2E,6E)-farnesyl diphosphate + H2O = Fe(II)-heme o + diphosphate [RHEA:28070]
